One subsystem of EMBL GEMs Lactobacillus koreensis 26 25, a genome-scale metabolic model of Lactobacillus koreensis 26 25: 8 reactions and 8 genes.
The model file names no subsystems; reactions are grouped by the subsystem or pathway that their identifiers have in BiGG, VMH, KEGG or MetaCyc, so a group may be only a fragment of its pathway.

reaction | equation | compartment | EC | gene rule | PMID
Acetate kinase | Acetate + ATP ⇌ Acetyl phosphate + ADP | cytosol | 2.7.2.15 | WP_048732036.1 | -
Phosphotransacetylase | Acetyl-CoA + Phosphate ⇌ Acetyl phosphate + CoA | cytosol | 2.3.1.8 | WP_048732328.1 | -
D-Lactaldehyde NAD+ oxidoreductase (glutathione-formylating) | Reduced glutathione + D-Lactaldehyde + NAD+ ⇌ H+ + (R)-S-Lactoylglutathione + NADH | cytosol | - | - | -
D-lactate dehydrogenase | D-Lactate + NAD+ ⇌ H+ + NADH + Pyruvate | cytosol | 1.1.1.28 | WP_048735906.1 or WP_082153271.1 | -
Pyruvate Oxidase (2) | H+ + H2O + 1.5 O2 + Phosphate + Pyruvate → Acetyl phosphate + CO2 + 2 Hydrogen peroxide | cytosol | - | WP_048734550.1 | -
Acetaldehyde dehydrogenase (acetylating) | Acetaldehyde + CoA + NAD+ ⇌ Acetyl-CoA + H+ + NADH | cytosol | 1.2.1.10 | WP_048733984.1 | -
Alcohol dehydrogenase  reverse rxn  acetaldehyde   ethanol | Acetaldehyde + H+ + NADH → Ethanol + NAD+ | cytosol | 1.1.1.71 | WP_048731893.1 | -
Alcohol dehydrogenase (ethanol) | Ethanol + NAD+ ⇌ Acetaldehyde + H+ + NADH | cytosol | 1.1.1.71 | WP_048731893.1 or WP_048732890.1 | -

Genes: WP_048733984.1, WP_048732036.1, WP_048731893.1, WP_048732890.1, WP_048735906.1, WP_082153271.1, WP_048734550.1, WP_048732328.1

Subsystem: Pyruvate metabolism